Protein lipoylation via exogenous pathway in Bucorvus abyssinicus

Class: Protein modification. Proteins placed by automatic annotation (unreviewed entries).

Sub-pathway: protein N(6)-(lipoyl)lysine from lipoate
Step 2 of 2: lipoyl amidotransferase (EC 2.3.1.200). Genes: Lipt1 (BUCABY_R08880, A0A7K4YQM3)
  N(6)-[(R)-lipoyl]-L-lysyl-[glycine-cleavage complex H protein] + L-lysyl-[lipoyl-carrier protein] = L-lysyl-[glycine-cleavage complex H protein] + N(6)-[(R)-lipoyl]-L-lysyl-[lipoyl-carrier protein] [RHEA:16413]
  (R)-lipoyl-5'-AMP + L-lysyl-[lipoyl-carrier protein] = N(6)-[(R)-lipoyl]-L-lysyl-[lipoyl-carrier protein] + AMP + 2 H(+) [RHEA:20473]
